A KEGG organism pathway
Organism: Ictalurus furcatus (blue catfish) (Eukaryotes > Animals > Fishes > Siluriformes)
Projected from a reference pathway through KEGG orthologs, so not all of it need apply to this organism.

Reactions
  (1R,2S)-Naphthalene 1,2-oxide => (1R)-Hydroxy-(2R)-glutathionyl-1,2-dihydronaphthalene. (1R,2S)-Naphthalene 1,2-oxide + Glutathione <=> (1R)-Hydroxy-(2R)-glutathionyl-1,2-dihydronaphthalene (R07002, EC 2.5.1.18). Catalysed by glutathione S-transferase: gstt1b (128622145), 128607921, gstr (128618534), mgst3b (128605186), gsta.1 (128605262), 128605797, mgst3a (128601412), 128623601; glutathione S-transferase kappa 1: 128602978, 128603064; glutathione S-transferase P: 128618547.
  1,2-Dihydronaphthalene-1,2-diol => Naphthalene-1,2-diol. 1,2-Dihydronaphthalene-1,2-diol + NADP+ <=> Naphthalene-1,2-diol + NADPH + H+ (R07015, EC 1.3.1.20). Catalysed by dihydrodiol dehydrogenase / D-xylose 1-dehydrogenase (NADP): dhdh.2 (128606458).
  (1S,2R)-Naphthalene 1,2-oxide => (1R)-Glutathionyl-(2R)-hydroxy-1,2-dihydronaphthalene. (1S,2R)-Naphthalene 1,2-oxide + Glutathione <=> (1R)-Glutathionyl-(2R)-hydroxy-1,2-dihydronaphthalene (R07003, EC 2.5.1.18). Catalysed by glutathione S-transferase: gstt1b, 128607921, gstr, mgst3b, gsta.1, 128605797, mgst3a, 128623601; glutathione S-transferase kappa 1: 128602978, 128603064; glutathione S-transferase P: 128618547.
  (1S,2R)-Naphthalene 1,2-oxide => (1S)-Hydroxy-(2S)-glutathionyl-1,2-dihydronaphthalene. (1S,2R)-Naphthalene 1,2-oxide + Glutathione <=> (1S)-Hydroxy-(2S)-glutathionyl-1,2-dihydronaphthalene (R07004, EC 2.5.1.18). Catalysed by glutathione S-transferase: gstt1b, 128607921, gstr, mgst3b, gsta.1, 128605797, mgst3a, 128623601; glutathione S-transferase kappa 1: 128602978, 128603064; glutathione S-transferase P: 128618547.
  1-Nitronaphthalene-7,8-oxide => 1-Nitro-7-hydroxy-8-glutathionyl-7,8-dihydronaphthalene. 1-Nitronaphthalene-7,8-oxide + Glutathione <=> 1-Nitro-7-hydroxy-8-glutathionyl-7,8-dihydronaphthalene (R07023, EC 2.5.1.18). Catalysed by glutathione S-transferase: gstt1b, 128607921, gstr, mgst3b, gsta.1, 128605797, mgst3a, 128623601; glutathione S-transferase kappa 1: 128602978, 128603064; glutathione S-transferase P: 128618547.
  1-Nitronaphthalene-7,8-oxide => 1-Nitro-7-glutathionyl-8-hydroxy-7,8-dihydronaphthalene. 1-Nitronaphthalene-7,8-oxide + Glutathione <=> 1-Nitro-7-glutathionyl-8-hydroxy-7,8-dihydronaphthalene (R07024, EC 2.5.1.18). Catalysed by glutathione S-transferase: gstt1b, 128607921, gstr, mgst3b, gsta.1, 128605797, mgst3a, 128623601; glutathione S-transferase kappa 1: 128602978, 128603064; glutathione S-transferase P: 128618547.
  1-Nitronaphthalene-5,6-oxide => 1-Nitro-5-hydroxy-6-glutathionyl-5,6-dihydronaphthalene. 1-Nitronaphthalene-5,6-oxide + Glutathione <=> 1-Nitro-5-hydroxy-6-glutathionyl-5,6-dihydronaphthalene (R07025, EC 2.5.1.18). Catalysed by glutathione S-transferase: gstt1b, 128607921, gstr, mgst3b, gsta.1, 128605797, mgst3a, 128623601; glutathione S-transferase kappa 1: 128602978, 128603064; glutathione S-transferase P: 128618547.
  1-Nitronaphthalene-5,6-oxide => 1-Nitro-5-glutathionyl-6-hydroxy-5,6-dihydronaphthalene. 1-Nitronaphthalene-5,6-oxide + Glutathione <=> 1-Nitro-5-glutathionyl-6-hydroxy-5,6-dihydronaphthalene (R07026, EC 2.5.1.18). Catalysed by glutathione S-transferase: gstt1b, 128607921, gstr, mgst3b, gsta.1, 128605797, mgst3a, 128623601; glutathione S-transferase kappa 1: 128602978, 128603064; glutathione S-transferase P: 128618547.
  Bromobenzene-3,4-oxide => 3,4-Dihydro-3-hydroxy-4-S-glutathionyl bromobenzene. Bromobenzene-3,4-oxide + Glutathione <=> 3,4-Dihydro-3-hydroxy-4-S-glutathionyl bromobenzene (R07069, EC 2.5.1.18). Catalysed by glutathione S-transferase: gstt1b, 128607921, gstr, mgst3b, gsta.1, 128605797, mgst3a, 128623601; glutathione S-transferase kappa 1: 128602978, 128603064; glutathione S-transferase P: 128618547.
  Bromobenzene-2,3-oxide => 2,3-Dihydro-2-S-glutathionyl-3-hydroxy bromobenzene. Bromobenzene-2,3-oxide + Glutathione <=> 2,3-Dihydro-2-S-glutathionyl-3-hydroxy bromobenzene (R07070, EC 2.5.1.18). Catalysed by glutathione S-transferase: gstt1b, 128607921, gstr, mgst3b, gsta.1, 128605797, mgst3a, 128623601; glutathione S-transferase kappa 1: 128602978, 128603064; glutathione S-transferase P: 128618547.
  Benzo[a]pyrene => Benzo[a]pyrene-4,5-oxide + Benzo[a]pyrene-9,10-oxide + Benzo[a]pyrene-7,8-oxide. Benzo[a]pyrene + NADPH + Oxygen + H+ <=> Benzo[a]pyrene-9,10-oxide + NADP+ + H2O (R07079, EC 1.14.14.1). Catalysed by cytochrome P450 family 1 subfamily B1: cyp1b1 (128605886).
  Benzo[a]pyrene-7,8-dihydrodiol => 7,8-Dihydro-7-hydroxy-8-S-glutathionyl-benzo[a]pyrene. Benzo[a]pyrene-7,8-dihydrodiol + Glutathione <=> 7,8-Dihydro-7-hydroxy-8-S-glutathionyl-benzo[a]pyrene + H2O (R07084, EC 2.5.1.18). Catalysed by glutathione S-transferase: gstt1b, 128607921, gstr, mgst3b, gsta.1, 128605797, mgst3a, 128623601; glutathione S-transferase kappa 1: 128602978, 128603064; glutathione S-transferase P: 128618547.
  Benzo[a]pyrene-7,8-dihydrodiol => Benzo[a]pyrene-7,8-dihydrodiol-9,10-oxide. Benzo[a]pyrene-7,8-dihydrodiol + NADPH + Oxygen + H+ <=> Benzo[a]pyrene-7,8-dihydrodiol-9,10-oxide + NADP+ + H2O (R07085, EC 1.14.14.1). Catalysed by cytochrome P450 family 1 subfamily B1: cyp1b1.
  9-Hydroxybenzo[a]pyrene => 9-Hydroxybenzo[a]pyrene-4,5-oxide. 9-Hydroxybenzo[a]pyrene + NADPH + Oxygen + H+ <=> 9-Hydroxybenzo[a]pyrene-4,5-oxide + NADP+ + H2O (R07087, EC 1.14.14.1). Catalysed by cytochrome P450 family 1 subfamily B1: cyp1b1.
  Benzo[a]pyrene-4,5-oxide => 4,5-Dihydro-4-hydroxy-5-S-glutathionyl-benzo[a]pyrene. Benzo[a]pyrene-4,5-oxide + Glutathione <=> 4,5-Dihydro-4-hydroxy-5-S-glutathionyl-benzo[a]pyrene (R07083, EC 2.5.1.18). Catalysed by glutathione S-transferase: gstt1b, 128607921, gstr, mgst3b, gsta.1, 128605797, mgst3a, 128623601; glutathione S-transferase kappa 1: 128602978, 128603064; glutathione S-transferase P: 128618547.
  Benzo[a]pyrene => Benzo[a]pyrene-4,5-oxide + Benzo[a]pyrene-9,10-oxide + Benzo[a]pyrene-7,8-oxide. Benzo[a]pyrene + NADPH + Oxygen + H+ <=> Benzo[a]pyrene-7,8-oxide + NADP+ + H2O (R07080, EC 1.14.14.1). Catalysed by cytochrome P450 family 1 subfamily B1: cyp1b1.
  Benzo[a]pyrene => Benzo[a]pyrene-4,5-oxide + Benzo[a]pyrene-9,10-oxide + Benzo[a]pyrene-7,8-oxide. Benzo[a]pyrene + NADPH + Oxygen + H+ <=> Benzo[a]pyrene-4,5-oxide + NADP+ + H2O (R07081, EC 1.14.14.1). Catalysed by cytochrome P450 family 1 subfamily B1: cyp1b1.
  2,2-Dichloroacetaldehyde => S-(2,2-Dichloro-1-hydroxy)ethyl glutathione. 2,2-Dichloroacetaldehyde + Glutathione <=> S-(2,2-Dichloro-1-hydroxy)ethyl glutathione (R07091, EC 2.5.1.18). Catalysed by glutathione S-transferase: gstt1b, 128607921, gstr, mgst3b, gsta.1, 128605797, mgst3a, 128623601; glutathione S-transferase kappa 1: 128602978, 128603064; glutathione S-transferase P: 128618547.
  1,1-Dichloroethylene epoxide => 2-(S-Glutathionyl)acetyl chloride. 1,1-Dichloroethylene epoxide + Glutathione <=> 2-(S-Glutathionyl)acetyl chloride + Hydrochloric acid (R07092, EC 2.5.1.18). Catalysed by glutathione S-transferase: gstt1b, 128607921, gstr, mgst3b, gsta.1, 128605797, mgst3a, 128623601; glutathione S-transferase kappa 1: 128602978, 128603064; glutathione S-transferase P: 128618547.
  2-(S-Glutathionyl)acetyl chloride => 2-(S-Glutathionyl)acetyl glutathione. 2-(S-Glutathionyl)acetyl chloride + Glutathione <=> 2-(S-Glutathionyl)acetyl glutathione + Hydrochloric acid (R07094, EC 2.5.1.18). Catalysed by glutathione S-transferase: gstt1b, 128607921, gstr, mgst3b, gsta.1, 128605797, mgst3a, 128623601; glutathione S-transferase kappa 1: 128602978, 128603064; glutathione S-transferase P: 128618547.
  Chloroacetyl chloride => S-(2-Chloroacetyl)glutathione. Chloroacetyl chloride + Glutathione <=> S-(2-Chloroacetyl)glutathione + Hydrochloric acid (R07093, EC 2.5.1.18). Catalysed by glutathione S-transferase: gstt1b, 128607921, gstr, mgst3b, gsta.1, 128605797, mgst3a, 128623601; glutathione S-transferase kappa 1: 128602978, 128603064; glutathione S-transferase P: 128618547.
  Chloral hydrate => Trichloroacetate. Chloral hydrate + NAD+ <=> Trichloroacetate + NADH + H+ (R07104, EC 1.2.1.5). Catalysed by aldehyde dehydrogenase (NAD(P)+): aldh3b1 (128622276).
  Chloral hydrate => Trichloroethanol. Chloral hydrate + NADH + H+ <=> Trichloroethanol + NAD+ + H2O (R07105, EC 1.1.1.1). Catalysed by S-(hydroxymethyl)glutathione dehydrogenase / alcohol dehydrogenase: adh5 (128612062), 128612086, 128612087, 128612088, 128612089, 128612090, 128605471.
  Trichloroethanol <=> Trichloroethanol glucuronide. Trichloroethanol + UDP-glucuronate <=> Trichloroethanol glucuronide + UDP (R07106, EC 2.4.1.17). Catalysed by glucuronosyltransferase: ugt5f1 (128606460), 128618154, ugt5e1 (128608317), 128608443, 128603912, 128603914, 128603915, ugt5g1 (128610213), 128599050, 128602176, 128602177.
  Trichloroethene => S-(1,2-Dichlorovinyl)glutathione. Trichloroethene + Glutathione <=> S-(1,2-Dichlorovinyl)glutathione + Hydrochloric acid (R07100, EC 2.5.1.18). Catalysed by glutathione S-transferase: gstt1b, 128607921, gstr, mgst3b, gsta.1, 128605797, mgst3a, 128623601; glutathione S-transferase kappa 1: 128602978, 128603064; glutathione S-transferase P: 128618547.
  2-Bromoacetaldehyde => S-(Formylmethyl)glutathione. 2-Bromoacetaldehyde + Glutathione <=> S-(Formylmethyl)glutathione + Hydrobromic acid (R07116, EC 2.5.1.18). Catalysed by glutathione S-transferase: gstt1b, 128607921, gstr, mgst3b, gsta.1, 128605797, mgst3a, 128623601; glutathione S-transferase kappa 1: 128602978, 128603064; glutathione S-transferase P: 128618547.
  1,2-Dibromoethane => Glutathione episulfonium ion. 1,2-Dibromoethane + Glutathione + H+ <=> Glutathione episulfonium ion + 2 Hydrobromic acid (R07113, EC 2.5.1.18). Catalysed by glutathione S-transferase: gstt1b, 128607921, gstr, mgst3b, gsta.1, 128605797, mgst3a, 128623601; glutathione S-transferase kappa 1: 128602978, 128603064; glutathione S-transferase P: 128618547.
  Aflatoxin B1-exo-8,9-epoxide => Aflatoxin B1exo-8,9-epoxide-GSH. Aflatoxin B1-exo-8,9-epoxide + Glutathione <=> Aflatoxin B1exo-8,9-epoxide-GSH (R09409, EC 2.5.1.18). Catalysed by glutathione S-transferase: gstt1b, 128607921, gstr, mgst3b, gsta.1, 128605797, mgst3a, 128623601; glutathione S-transferase kappa 1: 128602978, 128603064; glutathione S-transferase P: 128618547.
  Aflatoxin B1 dialdehyde <=> 1,2,3,4-Tetrahydro-alpha,7-dihydroxy-beta-(hydroxymethyl)-9-methoxy-3,4-dioxocyclopenta[c][1]benzopyran-6-propanal (R09412). Catalysed by aflatoxin B1 aldehyde reductase: akr7a3 (128625055).
  1,2,3,4-Tetrahydro-alpha,7-dihydroxy-beta-(hydroxymethyl)-9-methoxy-3,4-dioxocyclopenta[c][1]benzopyran-6-propanal <=> 6-[2,3-Dihydroxy-1-(hydroxymethyl)propyl]-1,2-dihydro-7-hydroxy-9-methoxy-cyclopenta[c][1]benzopyran-3,4-dione (R09414). Catalysed by aflatoxin B1 aldehyde reductase: akr7a3.
  Aflatoxin B1 dialdehyde <=> alpha-(1,2-Dihydroxyethyl)-1,2,3,4-tetrahydro-7-hydroxy-9-methoxy-3,4-dioxocyclopenta[c][1]benzopyran-6-acetaldehyde (R09413). Catalysed by aflatoxin B1 aldehyde reductase: akr7a3.
  alpha-(1,2-Dihydroxyethyl)-1,2,3,4-tetrahydro-7-hydroxy-9-methoxy-3,4-dioxocyclopenta[c][1]benzopyran-6-acetaldehyde <=> 6-[2,3-Dihydroxy-1-(hydroxymethyl)propyl]-1,2-dihydro-7-hydroxy-9-methoxy-cyclopenta[c][1]benzopyran-3,4-dione (R09415). Catalysed by aflatoxin B1 aldehyde reductase: akr7a3.
  7,12-Dimethylbenz[a]anthracene => 1a,11b-Dihydro-4,9-dimethylbenz[a]anthra[3,4-b]oxirene. 7,12-Dimethylbenz[a]anthracene + Oxygen + NADPH + H+ <=> 1a,11b-Dihydro-4,9-dimethylbenz[a]anthra[3,4-b]oxirene + H2O + NADP+ (R09416, EC 1.14.14.1). Catalysed by cytochrome P450 family 1 subfamily B1: cyp1b1.
  trans-3,4-Dihydro-3,4-dihydroxy-7,12-dimethylbenz[a]anthracene => (1aalpha,2beta,3alpha,11calpha)-1a,2,3,11c-Tetrahydro-6,11-dimethylbenzo[6,7]phenanthro[3,4-b]oxirene-2,3-diol. trans-3,4-Dihydro-3,4-dihydroxy-7,12-dimethylbenz[a]anthracene + Oxygen + NADPH + H+ <=> (1aalpha,2beta,3alpha,11calpha)-1a,2,3,11c-Tetrahydro-6,11-dimethylbenzo[6,7]phenanthro[3,4-b]oxirene-2,3-diol + H2O + NADP+ (R09418, EC 1.14.14.1). Catalysed by cytochrome P450 family 1 subfamily B1: cyp1b1.
  4-(N-Nitrosomethylamino)-1-(3-pyridyl)-1-butanone => 4-(Methylnitrosamino)-1-(3-pyridyl)-1-butanol. 4-(N-Nitrosomethylamino)-1-(3-pyridyl)-1-butanone + NADPH + H+ <=> 4-(Methylnitrosamino)-1-(3-pyridyl)-1-butanol + NADP+ (R09420, EC 1.1.1.146, 1.1.1.184). Catalysed by carbonyl reductase 1: cbr1l (128622786), cbr1 (128602387); corticosteroid 11-beta-dehydrogenase isozyme 1: hsd11b1la (128614138).
  Links 4-(Methylnitrosamino)-1-(3-pyridyl)-1-butanol and 4-(Methylnitrosamino)-1-(3-pyridyl)-1-butanol glucuronide. 4-(Methylnitrosamino)-1-(3-pyridyl)-1-butanol + UDP-glucuronate <=> 4-(Methylnitrosamino)-1-(3-pyridyl)-1-butanol glucuronide + UDP (R09426, EC 2.4.1.17). Catalysed by glucuronosyltransferase: ugt5f1, 128618154, ugt5e1, 128608443, 128603912, 128603914, 128603915, ugt5g1, 128599050, 128602176, 128602177.
  Links 4-(Methylnitrosamino)-1-(3-pyridyl)-1-butanol and NNAL-N-glucuronide. 4-(Methylnitrosamino)-1-(3-pyridyl)-1-butanol + UDP-glucuronate <=> NNAL-N-glucuronide + UDP (R09427, EC 2.4.1.17). Catalysed by glucuronosyltransferase: ugt5f1, 128618154, ugt5e1, 128608443, 128603912, 128603914, 128603915, ugt5g1, 128599050, 128602176, 128602177.
  7,12-Dimethylbenz[a]anthracene => 7,12-Dimethylbenz[a]anthracene 5,6-oxide. 7,12-Dimethylbenz[a]anthracene + Oxygen + NADPH + H+ <=> 7,12-Dimethylbenz[a]anthracene 5,6-oxide + H2O + NADP+ (R09442, EC 1.14.14.1). Catalysed by cytochrome P450 family 1 subfamily B1: cyp1b1.

Compounds on the reference map, across all species
Nicotine; Naphthalene; 1,4-Naphthoquinone; Naphthalene-1,2-diol; 1,2-Dihydronaphthalene-1,2-diol; Chloroacetic acid; Trichloroethene; Aflatoxin B1; Chloral hydrate; Trichloroethanol; Benzo[a]pyrene; Bromobenzene; 1,2-Dibromoethane; TCE epoxide; Dichloroacetate; Trichloroacetate; Aflatoxin B1exo-8,9-epoxide-GSH; 2-Naphthol; 1-Naphthol; 1,1-Dichloroethylene; 1-Nitronaphthalene; 4-Bromophenol; 9-Hydroxybenzo[a]pyrene; 1,2-Naphthoquinone; 1,2-Dihydroxy-3,4-epoxy-1,2,3,4-tetrahydronaphthalene; 1,4-Dihydroxynaphthalene; (1R,2S)-Naphthalene 1,2-oxide; (1S,2R)-Naphthalene 1,2-oxide; 1-Nitrosonaphthalene; N-Hydroxy-1-aminonaphthalene; 1-Naphthylamine; (1R)-Hydroxy-(2R)-glutathionyl-1,2-dihydronaphthalene; (1S)-Hydroxy-(2S)-glutathionyl-1,2-dihydronaphthalene; (1R)-Glutathionyl-(2R)-hydroxy-1,2-dihydronaphthalene; (1R)-Hydroxy-(2R)-N-acetyl-L-cysteinyl-1,2-dihydronaphthalene; (1R)-N-Acetyl-L-cysteinyl-(2R)-hydroxy-1,2-dihydronaphthalene; (1S)-Hydroxy-(2S)-N-acetyl-L-cysteinyl-1,2-dihydronaphthalene; (1R,2R)-3-[(1,2-Dihydro-2-hydroxy-1-naphthalenyl)thio]-2-oxopropanoic acid; 1-Nitronaphthalene-5,6-oxide; 1-Nitro-5,6-dihydroxy-dihydronaphthalene; 1-Nitronaphthalene-7,8-oxide; 1-Nitro-7-hydroxy-8-glutathionyl-7,8-dihydronaphthalene; 1-Nitro-7-glutathionyl-8-hydroxy-7,8-dihydronaphthalene; 1-Nitro-5-hydroxy-6-glutathionyl-5,6-dihydronaphthalene; 1-Nitro-5-glutathionyl-6-hydroxy-5,6-dihydronaphthalene; Bromobenzene-3,4-oxide; Bromobenzene-2,3-oxide; 2-Bromophenol; Bromobenzene-2,3-dihydrodiol; 4-Bromocatechol; Bromobenzene-3,4-dihydrodiol; 4-Bromophenol-2,3-epoxide; 4-Bromo-3,5-cyclohexadiene-1,2-dione; 3,4-Dihydro-3-hydroxy-4-S-glutathionyl bromobenzene; 2,3-Dihydro-2-S-glutathionyl-3-hydroxy bromobenzene; Benzo[a]pyrene-9,10-oxide; Benzo[a]pyrene-7,8-oxide; Benzo[a]pyrene-4,5-oxide; Benzo[a]pyrene-7,8-dihydrodiol; Benzo[a]pyrene-7,8-dihydrodiol-9,10-oxide; 9-Hydroxybenzo[a]pyrene-4,5-oxide; 4,5-Dihydro-4-hydroxy-5-S-glutathionyl-benzo[a]pyrene; 7,8-Dihydro-7-hydroxy-8-S-glutathionyl-benzo[a]pyrene; 1,1-Dichloroethylene epoxide; 2,2-Dichloroacetaldehyde; Chloroacetyl chloride; 2,2-Dichloro-1,1-ethanediol; S-(2,2-Dichloro-1-hydroxy)ethyl glutathione; 2-S-Glutathionyl acetate; 2-(S-Glutathionyl)acetyl glutathione; S-(2-Chloroacetyl)glutathione; 2-(S-Glutathionyl)acetyl chloride; Chloral; Dichloroacetyl chloride; S-(1,2-Dichlorovinyl)glutathione; Trichloroethanol glucuronide; 2-Bromoacetaldehyde; S-(Formylmethyl)glutathione; Thiodiacetic acid; Thiodiacetic acid sulfoxide; Glutathione episulfonium ion; S-(2-Hydroxyethyl)glutathione; S-(2-Hydroxyethyl)-N-acetyl-L-cysteine; S-[2-(N7-Guanyl)ethyl]-N-acetyl-L-cysteine; 4-(N-Nitrosomethylamino)-1-(3-pyridyl)-1-butanone; Aflatoxin M1; 7,12-Dimethylbenz[a]anthracene; 1a,11b-Dihydro-4,9-dimethylbenz[a]anthra[3,4-b]oxirene; trans-3,4-Dihydro-3,4-dihydroxy-7,12-dimethylbenz[a]anthracene; (1aalpha,2beta,3alpha,11calpha)-1a,2,3,11c-Tetrahydro-6,11-dimethylbenzo[6,7]phenanthro[3,4-b]oxirene-2,3-diol; 7-Hydroxymethyl-12-methylbenz[a]anthracene; 7-Hydroxymethyl-12-methylbenz[a]anthracene sulfate; 4-[(Hydroxymethyl)nitrosoamino]-1-(3-pyridinyl)-1-butanone; 4-(Nitrosoamino)-1-(3-pyridinyl)-1-butanone; 4-Hydroxy-1-(3-pyridinyl)-1-butanone; 4-Hydroxy-4-(methylnitrosoamino)-1-(3-pyridinyl)-1-butanone; 4-Oxo-1-(3-pyridyl)-1-butanone; N-Nitrosomethanamine; 3-Succinoylpyridine; 4-(Methylnitrosamino)-1-(3-pyridyl)-1-butanol; 1-(Methylnitrosoamino)-4-(3-pyridinyl)-1,4-butanediol; 5-(3-Pyridyl)-2-hydroxytetrahydrofuran; gamma-Hydroxy-3-pyridinebutanoate; alpha-[3-[(Hydroxymethyl)nitrosoamino]propyl]-3-pyridinemethanol; alpha-[3-(Nitrosoamino)propyl]-3-pyridinemethanol; 1-(3-Pyridinyl)-1,4-butanediol; Aflatoxin Q1; Aflatoxin B1-exo-8,9-epoxide; Aflatoxin B1 diol; Aflatoxin B1 dialdehyde; 6-[2,3-Dihydroxy-1-(hydroxymethyl)propyl]-1,2-dihydro-7-hydroxy-9-methoxy-cyclopenta[c][1]benzopyran-3,4-dione; 1,2,3,4-Tetrahydro-alpha,7-dihydroxy-beta-(hydroxymethyl)-9-methoxy-3,4-dioxocyclopenta[c][1]benzopyran-6-propanal; alpha-(1,2-Dihydroxyethyl)-1,2,3,4-tetrahydro-7-hydroxy-9-methoxy-3,4-dioxocyclopenta[c][1]benzopyran-6-acetaldehyde; Aflatoxin-M1-8,9-epoxide; Aflatoxin B1-endo-8,9-epoxide; 4-(Methylnitrosamino)-1-(1-oxido-3-pyridinyl)-1-butanone; 4-(Methylnitrosamino)-1-(3-pyridyl-N-oxide)-1-butanol; 7,12-Dimethylbenz[a]anthracene 5,6-oxide; 4-(Methylnitrosamino)-1-(3-pyridyl)-1-butanol glucuronide; NNAL-N-glucuronide; trans-5,6-Dihydro-5,6-dihydroxy-7,12-dimethylbenz[a]anthracene

Name of this pathway: Metabolism of xenobiotics by cytochrome P450 - Ictalurus furcatus (blue catfish)
KEGG pathway ifu00980
Class: Metabolism > Xenobiotics biodegradation and metabolism
